EMBL GEMs Lihuaxuella thermophila DSM 46701: Nucleotide Salvage Pathway
Organism: Lihuaxuella thermophila DSM 46701
92 reactions and 44 genes.
The model file names no subsystems; reactions are grouped by the subsystem or pathway that their identifiers have in BiGG, VMH, KEGG or MetaCyc, so a group may be only a fragment of its pathway.

reaction | equation | compartment | EC | gene rule | PMID
Adenylate kinase | AMP + ATP <-> 2 ADP | cytosol | 2.7.4.3 | WP_089971536.1 | -
ATP amine hydrolysis (spontaneous) | ATP + H+ + H2O -> ITP + Ammonium | cytosol | 3.5.4.18 | none (spontaneous) | -
Nucleoside-triphosphatase (ITP) | H2O + ITP -> H+ + IDP + Phosphate | cytosol | 3.6.1.5 | WP_089967397.1 | -
Nucleoside triphosphate pyrophosphorylase (itp) | H2O + ITP -> H+ + IMP + Diphosphate | cytosol | 3.6.1.8 | WP_089971772.1 | -
Cytosine deaminase | Cytosine + H+ + H2O -> Ammonium + Uracil | cytosol | 3.5.4.1 | WP_089965363.1 | -
Deoxyuridine phosphorylase | Deoxyuridine + Phosphate <-> 2-Deoxy-D-ribose 1-phosphate + Uracil | cytosol | 2.4.2.4 | WP_089967809.1 or WP_089967814.1 | -
Purine-nucleoside phosphorylase (Deoxyadenosine) | Deoxyadenosine + Phosphate <-> 2-Deoxy-D-ribose 1-phosphate + Adenine | cytosol | 2.4.2.1 | WP_089967811.1 or WP_089967814.1 | -
Purine-nucleoside phosphorylase (Deoxyguanosine) | Deoxyguanosine + Phosphate <-> 2-Deoxy-D-ribose 1-phosphate + Guanine | cytosol | 2.4.2.4 | WP_089967811.1 or WP_089967814.1 | -
Purine-nucleoside phosphorylase (Deoxyinosine) | Deoxyinosine + Phosphate <-> 2-Deoxy-D-ribose 1-phosphate + Hypoxanthine | cytosol | 2.4.2.4 | WP_089967814.1 | -
Thymidine phosphorylase | Phosphate + Thymidine <-> 2-Deoxy-D-ribose 1-phosphate + Thymine | cytosol | 2.4.2.4 | WP_089967809.1 | -
Hypoxanthine dehydrogenase | H2O + Hypoxanthine + NAD+ -> H+ + NADH + Xanthine | cytosol | 1.17.1.4 | WP_089973036.1 or WP_089973053.1 | -
Purine-nucleoside phosphorylase (Xanthosine) | Phosphate + Xanthosine <-> Alpha-D-Ribose 1-phosphate + Xanthine | cytosol | 2.4.2.1 | WP_089967814.1 | -
Purine-nucleoside phosphorylase (Adenosine) | Adenosine + Phosphate <-> Adenine + Alpha-D-Ribose 1-phosphate | cytosol | 2.4.2.1 | WP_089967811.1 or WP_089967814.1 | -
Adenine deaminase | Adenine + H+ + H2O -> Hypoxanthine + Ammonium | cytosol | 3.5.4.2 | WP_089972773.1 | -
Hypoxanthine phosphoribosyltransferase (Hypoxanthine) | Hypoxanthine + 5-Phospho-alpha-D-ribose 1-diphosphate -> IMP + Diphosphate | cytosol | 2.4.2.8 | WP_089971737.1 | -
Purine-nucleoside phosphorylase (Inosine) | Inosine + Phosphate <-> Hypoxanthine + Alpha-D-Ribose 1-phosphate | cytosol | 2.4.2.15 | WP_089967811.1 or WP_089967814.1 | -
Purine-nucleoside phosphorylase (Guanosine) | Guanosine + Phosphate <-> Guanine + Alpha-D-Ribose 1-phosphate | cytosol | 2.4.2.15 | WP_089967811.1 or WP_089967814.1 | -
Guanine phosphoribosyltransferase | Guanine + 5-Phospho-alpha-D-ribose 1-diphosphate -> GMP + Diphosphate | cytosol | 2.4.2.8 | WP_089969290.1 or WP_089971737.1 | -
Guanylate kinase (GMP:ATP) | ATP + GMP <-> ADP + GDP | cytosol | 2.7.4.8 | WP_089967434.1 | -
5'-nucleotidase (GMP) | GMP + H2O -> Guanosine + Phosphate | cytosol | 3.1.3.5 | WP_089967565.1 | -
Pyrimidine-nucleoside phosphorylase (uracil) | Phosphate + Uridine <-> Alpha-D-Ribose 1-phosphate + Uracil | cytosol | 2.4.2.3 | WP_089967809.1 | -
Uracil phosphoribosyltransferase | 5-Phospho-alpha-D-ribose 1-diphosphate + Uracil -> Diphosphate + UMP | cytosol | 2.4.2.9 | WP_089964941.1 or WP_089967508.1 | -
5'-nucleotidase (UMP) | H2O + UMP -> Phosphate + Uridine | cytosol | 3.1.3.5 | WP_089967565.1 | -
Uridine kinase  ATPUridine | ATP + Uridine -> ADP + H+ + UMP | cytosol | 2.7.1.48 | WP_089965602.1 | -
UMP kinase | ATP + UMP <-> ADP + UDP | cytosol | 2.7.4.4 | WP_089968374.1 or WP_089973241.1 | -
Uridine kinase (GTP:Uridine) | GTP + Uridine -> GDP + H+ + UMP | cytosol | 2.7.1.48 | WP_089965602.1 | -
Adenine phosphoribosyltransferase | Adenine + 5-Phospho-alpha-D-ribose 1-diphosphate -> AMP + Diphosphate | cytosol | 2.4.2.8 | WP_089969290.1 | -
Xanthine dehydrogenase | H2O + NAD+ + Xanthine -> H+ + NADH + Urate | cytosol | 1.17.1.4 | WP_089973036.1 or WP_089973053.1 | -
Xanthine phosphoribosyltransferase | 5-Phospho-alpha-D-ribose 1-diphosphate + Xanthine -> Diphosphate + Xanthosine 5'-phosphate | cytosol | 2.4.2.8 | WP_089969953.1 or WP_089971812.1 | -
5'-nucleotidase (XMP) | H2O + Xanthosine 5'-phosphate -> Phosphate + Xanthosine | cytosol | 3.1.3.5 | WP_089967565.1 | -
Cytidylate kinase (CMP) | ATP + CMP <-> ADP + CDP | cytosol | 2.7.4.25 | WP_089968374.1 | -
Nucleoside-diphosphate kinase (ATP:CDP) | ATP + CDP <-> ADP + CTP | cytosol | 2.7.4.6 | WP_089968453.1 | -
Nucleoside-triphosphatase (CTP) | CTP + H2O -> CDP + H+ + Phosphate | cytosol | 3.6.1.5 | WP_089967397.1 | -
Ribonucleoside-diphosphate reductase (CDP) | CDP + Reduced thioredoxin -> DCDP + H2O + Oxidized thioredoxin | cytosol | 1.17.4.1 | WP_089966366.1 or WP_089966891.1 or WP_089968157.1 or (WP_089968644.1 and WP_089969010.1) | -
Cytidylate kinase (dCMP) | ATP + DCMP <-> ADP + DCDP | cytosol | 2.7.4.25 | WP_089968374.1 | -
Nucleoside-diphosphate kinase (ATP:dCDP) | ATP + DCDP <-> ADP + DCTP | cytosol | 2.7.4.6 | WP_089968453.1 | -
DCTP deaminase | DCTP + H+ + H2O -> DUTP + Ammonium | cytosol | 3.5.4.13 | WP_089966601.1 | -
DUTP diphosphatase | DUTP + H2O -> DUMP + H+ + Diphosphate | cytosol | 3.6.1.23 | WP_089964469.1 or WP_089970049.1 or WP_089970427.1 | -
5'-nucleotidase (dUMP) | DUMP + H2O -> Deoxyuridine + Phosphate | cytosol | 3.1.3.89 | WP_089967565.1 | -
Deoxyuridine kinase (ATP:Deoxyuridine) | ATP + Deoxyuridine -> ADP + DUMP + H+ | cytosol | 2.7.1.21 | WP_089965445.1 | -
Thymidylate synthase | DUMP + 5,10-Methylenetetrahydrofolate -> 7,8-Dihydrofolate + DTMP | cytosol | 2.1.1.45 | WP_089965911.1 or WP_089971021.1 | -
DTMP kinase | ATP + DTMP <-> ADP + DTDP | cytosol | 2.7.4.9 | WP_089966344.1 or WP_089966348.1 or WP_089971877.1 | -
Nucleoside-diphosphate kinase (ATP:dTDP) | ATP + DTDP <-> ADP + DTTP | cytosol | 2.7.4.6 | WP_089968453.1 | -
Nucleoside triphosphate pyrophosphorylase (dttp) | DTTP + H2O -> DTMP + H+ + Diphosphate | cytosol | 3.6.1.19 | WP_089964469.1 or WP_089970427.1 or WP_089971772.1 | -
5'-nucleotidase (dTMP) | DTMP + H2O -> Phosphate + Thymidine | cytosol | 3.1.3.89 | WP_089967565.1 | -
Thymidine kinase (ATP:thymidine) | ATP + Thymidine -> ADP + DTMP + H+ | cytosol | 2.7.1.21 | WP_089965445.1 or WP_089966344.1 | -
Uridylate kinase (dUMP) | ATP + DUMP <-> ADP + DUDP | cytosol | 2.7.4.9 | WP_089968374.1 or WP_089971877.1 or WP_089973241.1 | -
Nucleoside-diphosphate kinase (ATP:dUDP) | ATP + DUDP <-> ADP + DUTP | cytosol | 2.7.4.6 | WP_089968453.1 | -
Nucleoside triphosphate pyrophosphorylase (dctp) | DCTP + H2O -> DCMP + H+ + Diphosphate | cytosol | 3.6.1.65 | WP_089964469.1 or WP_089966352.1 or WP_089970427.1 or WP_089971772.1 | -
5'-nucleotidase (dCMP) | DCMP + H2O -> Deoxycytidine + Phosphate | cytosol | 3.1.3.89 | WP_089967565.1 | -
Deoxycytidine deaminase | Deoxycytidine + H+ + H2O -> Deoxyuridine + Ammonium | cytosol | 3.5.4.5 | WP_089966688.1 | -
Nucleoside triphosphate pyrophosphorylase (ctp) | CTP + H2O -> CMP + H+ + Diphosphate | cytosol | 3.6.1.8 | WP_089966352.1 or WP_089971772.1 | -
GTP amine hydrolysis (spontaneous) | GTP + H+ + H2O -> Ammonium + XTP | cytosol | - | none (spontaneous) | -
Nucleoside triphosphate pyrophosphorylase (xtp) | H2O + XTP -> H+ + Diphosphate + Xanthosine 5'-phosphate | cytosol | 3.6.1.66 | WP_089966445.1 | -
Nucleoside-diphosphate kinase (ATP:GDP) | ATP + GDP <-> ADP + GTP | cytosol | 2.7.4.6 | WP_089968453.1 | -
Nucleoside-diphosphate kinase (ATP:UDP) | ATP + UDP <-> ADP + UTP | cytosol | 2.7.4.6 | WP_089968453.1 | -
Nucleoside triphosphate pyrophosphorylase (utp) | H2O + UTP -> H+ + Diphosphate + UMP | cytosol | 3.6.1.8 | WP_089971772.1 | -
Nicotinate-nucleotide adenylyltransferase | ATP + H+ + Nicotinate D-ribonucleotide <-> Deamino-NAD+ + Diphosphate | cytosol | 2.7.7.18 | WP_089966583.1 | -
5'-nucleotidase (XMP) | H2O + Xanthosine 5'-phosphate -> Phosphate + Xanthosine | periplasm | 3.1.3.5 | WP_089965612.1 | -
5'-nucleotidase (IMP) | H2O + IMP -> Inosine + Phosphate | periplasm | 3.1.3.5 | WP_089965612.1 | -
5'-nucleotidase (UMP) | H2O + UMP -> Phosphate + Uridine | periplasm | 3.1.3.5 | WP_089965612.1 | -
5'-nucleotidase (dCMP) | DCMP + H2O -> Deoxycytidine + Phosphate | periplasm | 3.1.3.89 | WP_089965612.1 | -
5'-nucleotidase (CMP) | CMP + H2O -> Cytidine + Phosphate | cytosol | 3.1.3.91 | WP_089967565.1 | -
Cytidine deaminase | Cytidine + H+ + H2O -> Ammonium + Uridine | cytosol | 3.5.4.5 | WP_089966688.1 | -
ATP:cytidine 5'-phosphotransferase | ATP + Cytidine -> ADP + CMP + H+ | cytosol | 2.7.1.48 | WP_089965602.1 | -
Cytidine kinase (GTP) | Cytidine + GTP -> CMP + GDP + H+ | cytosol | 2.7.1.48 | WP_089965602.1 | -
5'-nucleotidase (CMP) | CMP + H2O -> Cytidine + Phosphate | periplasm | 3.1.3.91 | WP_089965612.1 | -
5'-nucleotidase (dTMP) | DTMP + H2O -> Phosphate + Thymidine | periplasm | 3.1.3.89 | WP_089965612.1 | -
5'-nucleotidase (dAMP) | DAMP + H2O -> Deoxyadenosine + Phosphate | periplasm | 3.1.3.89 | WP_089965612.1 | -
5'-nucleotidase (AMP) | AMP + H2O -> Adenosine + Phosphate | cytosol | 3.1.3.5 | WP_089967565.1 | -
5'-nucleotidase (AMP) | AMP + H2O -> Adenosine + Phosphate | periplasm | 3.1.3.5 | WP_089965612.1 | -
5'-nucleotidase (dGMP) | DGMP + H2O -> Deoxyguanosine + Phosphate | periplasm | 3.1.3.89 | WP_089965612.1 | -
5'-nucleotidase (GMP) | GMP + H2O -> Guanosine + Phosphate | periplasm | 3.1.3.5 | WP_089965612.1 | -
Nucleoside-triphosphatase (GTP) | GTP + H2O -> GDP + H+ + Phosphate | cytosol | 3.6.5.6 | WP_089967397.1 | -
Nucleoside triphosphate pyrophosphorylase (gtp) | GTP + H2O -> GMP + H+ + Diphosphate | cytosol | 3.6.1.8 | WP_089966352.1 or WP_089971772.1 | -
Nucleoside triphosphate pyrophosphorylase (atp) | ATP + H2O -> AMP + H+ + Diphosphate | cytosol | 3.6.1.8 | WP_089971772.1 | -
Nucleoside triphosphate tripolyhydrolase | GTP + H2O -> Guanosine + Inorganic triphosphate | cytosol | - | WP_089969356.1 | -
Ribonucleoside-diphosphate reductase (ADP) | ADP + Reduced thioredoxin -> DADP + H2O + Oxidized thioredoxin | cytosol | 1.17.4.1 | WP_089966366.1 or WP_089966891.1 or WP_089968157.1 or (WP_089968644.1 and WP_089969010.1) | -
Deoxyadenylate kinase | ATP + DAMP <-> ADP + DADP | cytosol | 2.7.4.3 | WP_089968566.1 or WP_089971536.1 | -
Nucleoside-diphosphate kinase (ATP:dADP) | ATP + DADP <-> ADP + DATP | cytosol | 2.7.4.6 | WP_089968453.1 | -
DATP amine hydrolysis (spontaneous) | DATP + H+ + H2O -> DITP + Ammonium | cytosol | - | none (spontaneous) | -
Nucleoside triphosphate pyrophosphorylase (ditp) | DITP + H2O -> DIMP + H+ + Diphosphate | cytosol | 3.6.1.66 | WP_089966445.1 or WP_089971772.1 | -
5'-nucleotidase (dIMP) | DIMP + H2O -> Deoxyinosine + Phosphate | cytosol | - | - | -
Nucleoside triphosphate pyrophosphorylase (datp) | DATP + H2O -> DAMP + H+ + Diphosphate | cytosol | 3.6.1.19 | WP_089971772.1 | -
5'-nucleotidase (dAMP) | DAMP + H2O -> Deoxyadenosine + Phosphate | cytosol | 3.1.3.89 | WP_089967565.1 | -
Ribonucleoside-diphosphate reductase (GDP) | GDP + Reduced thioredoxin -> DGDP + H2O + Oxidized thioredoxin | cytosol | 1.17.4.1 | WP_089966366.1 or WP_089966891.1 or WP_089968157.1 or (WP_089968644.1 and WP_089969010.1) | -
Deoxyguanylate kinase (dGMP:ATP) | ATP + DGMP <-> ADP + DGDP | cytosol | 2.7.4.8 | WP_089967434.1 | -
Nucleoside-diphosphate kinase (ATP:dGDP) | ATP + DGDP <-> ADP + DGTP | cytosol | 2.7.4.6 | WP_089968453.1 | -
Nucleoside triphosphate pyrophosphorylase (dgtp) | DGTP + H2O -> DGMP + H+ + Diphosphate | cytosol | 3.6.1.19 | WP_089966352.1 or WP_089971772.1 | -
5'-nucleotidase (dGMP) | DGMP + H2O -> Deoxyguanosine + Phosphate | cytosol | 3.1.3.89 | WP_089967565.1 | -
Nucleoside triphosphate tripolyhydrolase | DGTP + H2O -> Deoxyguanosine + Inorganic triphosphate | cytosol | 3.1.5.1 | WP_089969356.1 | -
Ribonucleoside-diphosphate reductase (UDP) | Reduced thioredoxin + UDP -> DUDP + H2O + Oxidized thioredoxin | cytosol | 1.17.4.1 | WP_089966366.1 or WP_089966891.1 or WP_089968157.1 or (WP_089968644.1 and WP_089969010.1) | -

Genes: WP_089972773.1, WP_089971536.1, WP_089969290.1, WP_089965363.1, WP_089966688.1, WP_089965602.1, WP_089968374.1, WP_089968566.1, WP_089966601.1, WP_089967434.1, WP_089966344.1, WP_089966348.1, WP_089971877.1, WP_089965445.1, WP_089967809.1, WP_089967814.1, WP_089964469.1, WP_089970049.1, WP_089970427.1, WP_089971737.1, WP_089973036.1, WP_089973053.1, WP_089968453.1, WP_089966583.1, WP_089967565.1, WP_089965612.1, WP_089967397.1, WP_089966352.1, WP_089971772.1, WP_089966445.1, WP_089969356.1, WP_089967811.1, WP_089966366.1, WP_089966891.1, WP_089968157.1, WP_089968644.1, WP_089969010.1, WP_089965911.1, WP_089971021.1, WP_089973241.1, WP_089964941.1, WP_089967508.1, WP_089969953.1, WP_089971812.1